Serine biosynthesis in Streptococcus agalactiae 2603VR

Genome GCF_000007265.1 (Bacilli); 3 of 4 orthologous groups present.

- SerA, Phosphoglycerate dehydrogenase (COG0111; EC 1.1.1.95): SAG_RS10470 (WP_000232156.1, 393 aa)
  (2R)-3-phosphoglycerate + NAD(+) = 3-phosphooxypyruvate + NADH + H(+)
- SerB, Phosphoserine phosphatase (COG0560; EC 3.1.3.3): SAG_RS05915 (WP_000589685.1, 213 aa)
  (1) O-phospho-L-serine + H2O = L-serine + phosphate. (2) O-phospho-D-serine + H2O = D-serine + phosphate
- GlyA, Glycine/serine hydroxymethyltransferase (COG0112; EC 2.1.2.1): SAG_RS08095 (WP_000575546.1, 418 aa)
  (6R)-5,10-methylene-5,6,7,8-tetrahydrofolate + glycine + H2O = (6S)-5,6,7,8-tetrahydrofolate + L-serine
Not found in this genome: SerC (COG1932)
